purine deoxyribonucleosides degradation I in Penicillium freii
Subsystem of Pfreii (Penicillium-GEMs), a genome-scale metabolic model of Penicillium freii. It holds 4 reactions and 2 genes.
The model file names no subsystems; reactions are grouped by the subsystem or pathway that their identifiers have in BiGG, VMH, KEGG or MetaCyc, so a group may be only a fragment of its pathway.

reaction | equation | compartment | EC | gene rule | PMID
DEOXYADENPHOSPHOR-RXN: no name DEOXYADENPHOSPHOR-ENZRXN | phosphate (Pi_CCO-CYTOSOL) + 2'-deoxyadenosine (DEOXYADENOSINE_CCO-CYTOSOL) -> adenine (ADENINE_CCO-CYTOSOL) + 2-deoxy-alpha-D-ribose 1-phosphate | several | - | KUM56998.1 | -
DEOXYGUANPHOSPHOR-RXN: no name ENZRXN66-19818 | 2'-deoxyguanosine + phosphate (Pi_CCO-CYTOSOL) <-> 2-deoxy-alpha-D-ribose 1-phosphate + guanine (GUANINE_CCO-CYTOSOL) | several | - | KUM56998.1 | -
DEOXYINOPHOSPHOR-RXN: no name ENZRXN66-19816 | phosphate (Pi_CCO-CYTOSOL) + 2'-deoxyinosine (DEOXYINOSINE_CCO-CYTOSOL) <-> 2-deoxy-alpha-D-ribose 1-phosphate + hypoxanthine | several | - | KUM56998.1 | -
ADDALT-RXN: no name ADDALT-ENZRXN | 2'-deoxyadenosine (DEOXYADENOSINE_CCO-CYTOSOL) + H+ (PROTON_CCO-CYTOSOL) + H2O -> ammonium (AMMONIUM_CCO-CYTOSOL) + 2'-deoxyinosine (DEOXYINOSINE_CCO-CYTOSOL) | several | - | KUM56505.1 | -

Genes: KUM56998.1, KUM56505.1